Membrane bioenergetics in Orenia marismortui DSM 5156
Subsystem of EMBL GEMs Orenia marismortui DSM 5156, a genome-scale metabolic model of Orenia marismortui DSM 5156. It holds 3 reactions and 2 genes.
The model file names no subsystems; reactions are grouped by the subsystem or pathway that their identifiers have in BiGG, VMH, KEGG or MetaCyc, so a group may be only a fragment of its pathway.

reaction | equation | compartment | EC | gene rule | PMID
FMN reductase  NADPH dependent | FMN + H+ + NADPH -> NADP+ + Flavin mononucleotide reduced | cytosol | - | WP_083900149.1 | -
Menaquinol oxidase  71 protons | 2 H+ [cytosol] + 0.5 O2 [cytosol] + Menaquinol 7 [cytosol] -> H2O [cytosol] + 2 H+ [extracellular space] + Menaquinone 7 [cytosol] | several | - | - | -
NADH dehydrogenase  Menaquinone 7  no proton | H+ + NADH + Menaquinone 7 -> NAD+ + Menaquinol 7 | cytosol | - | WP_018249695.1 | -

Genes: WP_083900149.1, WP_018249695.1